Terpenoid backbone biosynthesis - Acaryochloris sp. 'Moss Beach'
KEGG pathway acam00900
Organism: Acaryochloris sp. 'Moss Beach' (Prokaryotes > Bacteria > Cyanobacteriota > Acaryochloris)
The steps and any description are KEGG's general ones. This genome's genes are matched to them by orthology.
Class: Metabolism > Metabolism of terpenoids and polyketides

C5 isoprenoid biosynthesis, non-mevalonate pathway (module M00096, complete in this genome)
Step 1: D-Glyceraldehyde 3-phosphate + Pyruvate <=> 1-Deoxy-D-xylulose 5-phosphate. Pyruvate + D-Glyceraldehyde 3-phosphate <=> 1-Deoxy-D-xylulose 5-phosphate + CO2 (R05636, EC 2.2.1.7). Catalysed by 1-deoxy-D-xylulose-5-phosphate synthase: HRE53_20640.
Step 2: 1-Deoxy-D-xylulose 5-phosphate => 2-C-Methyl-D-erythritol 4-phosphate. 2-C-Methyl-D-erythritol 4-phosphate + NADP+ <=> 1-Deoxy-D-xylulose 5-phosphate + NADPH + H+ (R05688, EC 1.1.1.267). Catalysed by 1-deoxy-D-xylulose-5-phosphate reductoisomerase: HRE53_03975.
Step 3: 2-C-Methyl-D-erythritol 4-phosphate => 4-(Cytidine 5'-diphospho)-2-C-methyl-D-erythritol. 2-C-Methyl-D-erythritol 4-phosphate + CTP <=> 4-(Cytidine 5'-diphospho)-2-C-methyl-D-erythritol + Diphosphate (R05633, EC 2.7.7.60). Catalysed by 2-C-methyl-D-erythritol 4-phosphate cytidylyltransferase: HRE53_16415.
Step 4: 4-(Cytidine 5'-diphospho)-2-C-methyl-D-erythritol => 2-Phospho-4-(cytidine 5'-diphospho)-2-C-methyl-D-erythritol. 4-(Cytidine 5'-diphospho)-2-C-methyl-D-erythritol + ATP <=> 2-Phospho-4-(cytidine 5'-diphospho)-2-C-methyl-D-erythritol + ADP (R05634, EC 2.7.1.148). Catalysed by 4-diphosphocytidyl-2-C-methyl-D-erythritol kinase: HRE53_06645.
Step 5: 2-Phospho-4-(cytidine 5'-diphospho)-2-C-methyl-D-erythritol => 2-C-Methyl-D-erythritol 2,4-cyclodiphosphate. 2-Phospho-4-(cytidine 5'-diphospho)-2-C-methyl-D-erythritol <=> 2-C-Methyl-D-erythritol 2,4-cyclodiphosphate + CMP (R05637, EC 4.6.1.12). Catalysed by 2-C-methyl-D-erythritol 2,4-cyclodiphosphate synthase: HRE53_11610.
Step 6: 2-C-Methyl-D-erythritol 2,4-cyclodiphosphate => 1-Hydroxy-2-methyl-2-butenyl 4-diphosphate. 2-C-Methyl-D-erythritol 2,4-cyclodiphosphate + 2 Reduced ferredoxin <=> 1-Hydroxy-2-methyl-2-butenyl 4-diphosphate + H2O + 2 Oxidized ferredoxin (R08689, EC 1.17.7.1). Catalysed by (E)-4-hydroxy-3-methylbut-2-enyl-diphosphate synthase: ispG (HRE53_00595). Alternatively: 1-Hydroxy-2-methyl-2-butenyl 4-diphosphate + H2O + Oxidized flavodoxin <=> 2-C-Methyl-D-erythritol 2,4-cyclodiphosphate + Reduced flavodoxin (R10859, EC 1.17.7.3). Catalysed by (E)-4-hydroxy-3-methylbut-2-enyl-diphosphate synthase: ispG.
Step 7: 1-Hydroxy-2-methyl-2-butenyl 4-diphosphate => Isopentenyl diphosphate. 1-Hydroxy-2-methyl-2-butenyl 4-diphosphate + 2 Reduced ferredoxin + 2 H+ <=> Isopentenyl diphosphate + 2 Oxidized ferredoxin + H2O (R05884, EC 1.17.7.4). Catalysed by 4-hydroxy-3-methylbut-2-en-1-yl diphosphate reductase: HRE53_21080.
Step 8: Isopentenyl diphosphate <=> Dimethylallyl diphosphate (R01123, EC 5.3.3.2). Catalysed by isopentenyl-diphosphate Delta-isomerase: HRE53_18125.

C10-C20 isoprenoid biosynthesis, bacteria (module M00364, complete in this genome)
Step 1: Dimethylallyl diphosphate + Isopentenyl diphosphate => Geranyl diphosphate. Dimethylallyl diphosphate + Isopentenyl diphosphate <=> Diphosphate + Geranyl diphosphate (R01658, EC 2.5.1.1). Catalysed by geranylgeranyl diphosphate synthase, type II: HRE53_02635, HRE53_19880.
Step 2: Geranyl diphosphate + Isopentenyl diphosphate => trans,trans-Farnesyl diphosphate. Geranyl diphosphate + Isopentenyl diphosphate <=> Diphosphate + trans,trans-Farnesyl diphosphate (R02003, EC 2.5.1.10). Catalysed by geranylgeranyl diphosphate synthase, type II: HRE53_02635, HRE53_19880.
Step 3: trans,trans-Farnesyl diphosphate + Isopentenyl diphosphate => Geranylgeranyl diphosphate. trans,trans-Farnesyl diphosphate + Isopentenyl diphosphate <=> Diphosphate + Geranylgeranyl diphosphate (R02061, EC 2.5.1.29). Catalysed by geranylgeranyl diphosphate synthase, type II: HRE53_02635, HRE53_19880.

Further reactions
* trans-Anhydromevalonate 5-phosphate => Isopentenyl phosphate. trans-Anhydromevalonate 5-phosphate <=> Isopentenyl phosphate + CO2 (R12895, EC 4.1.1.126). Catalysed by flavin prenyltransferase: HRE53_11580.
* 1-Hydroxy-2-methyl-2-butenyl 4-diphosphate => Dimethylallyl diphosphate. Dimethylallyl diphosphate + 2 Oxidized ferredoxin + H2O <=> 1-Hydroxy-2-methyl-2-butenyl 4-diphosphate + 2 Reduced ferredoxin + 2 H+ (R08210, EC 1.17.7.4). Catalysed by 4-hydroxy-3-methylbut-2-en-1-yl diphosphate reductase: HRE53_21080.
* Geranyl diphosphate => all-trans-Nonaprenyl diphosphate. Geranyl diphosphate + 7 Isopentenyl diphosphate <=> all-trans-Nonaprenyl diphosphate + 7 Diphosphate (R09250, EC 2.5.1.84). Catalysed by all-trans-nonaprenyl-diphosphate synthase: sds (HRE53_21260).
* trans,trans-Farnesyl diphosphate => di-trans,poly-cis-Undecaprenyl diphosphate. trans,trans-Farnesyl diphosphate + 8 Isopentenyl diphosphate <=> di-trans,poly-cis-Undecaprenyl diphosphate + 8 Diphosphate (R06447, EC 2.5.1.31). Catalysed by undecaprenyl diphosphate synthase: HRE53_02100.
* Geranylgeranyl diphosphate => all-trans-Nonaprenyl diphosphate. Geranylgeranyl diphosphate + 5 Isopentenyl diphosphate <=> all-trans-Nonaprenyl diphosphate + 5 Diphosphate (R09251, EC 2.5.1.85). Catalysed by all-trans-nonaprenyl-diphosphate synthase: sds.

Modules complete in this genome
* C10-C20 isoprenoid biosynthesis, bacteria (M00364)
* C5 isoprenoid biosynthesis, non-mevalonate pathway (M00096)
